Organism: Mus musculus
Source: Rat Genome Database disease ontology annotations
Evidence codes: ISO sequence orthology

Genes annotated directly (1):
- Cacna2d1 (calcium channel, voltage-dependent, alpha2/delta subunit 1): ISO from OMIM; ISO from ClinVar PMID:25741868

Disease: developmental and epileptic encephalopathy 110
A developmental and epileptic encephalopathy characterized by profound global developmental delay and hypotonia apparent in infancy followed by onset of seizures in the first months or years of life that has material basis in homozygous or compound heterozygous mutation in the CACNA2D1 gene on chromosome 7q21.
Identifier: DOID:0070395
Synonyms: CACNA2D1-RELATED CONDITION; DEE110; early infantile epileptic encephalopathy 110
Parent terms: is a autosomal recessive disease; is a developmental and epileptic encephalopathy
